Organism: Brachypodium distachyon
Source: MapMan bin assignment (PLAZA 5.0)

Genes assigned to this bin (1):
- LOC100831214 (protein transport protein SEC31 homolog B)

MapMan bin: Vesicle trafficking > ER export trafficking > Coat protein II (COPII) coatomer machinery > coat protein complex > scaffolding component Sec31
Identifier: 22.1.1.1.2
Parent bin: Vesicle trafficking > ER export trafficking > Coat protein II (COPII) coatomer machinery > coat protein complex
